Tyrosine metabolism - Alicyclobacillus cycloheptanicus
KEGG pathway acyc00350
Organism: Alicyclobacillus cycloheptanicus (Prokaryotes > Bacteria > Bacilli > Alicyclobacillus)
Genes are placed on KEGG's reference pathway by orthology. The organism may not use every step.
Class: Metabolism > Amino acid metabolism

## Homoprotocatechuate degradation, homoprotocatechuate => 2-oxohept-3-enedioate (module M00533, partly present)
(1) 3,4-Dihydroxyphenylacetate <=> 2-Hydroxy-5-carboxymethylmuconate semialdehyde. Reaction R03303. No gene is listed for this step.
(2) 2-Hydroxy-5-carboxymethylmuconate semialdehyde <=> 5-Carboxymethyl-2-hydroxymuconate. 2-Hydroxy-5-carboxymethylmuconate semialdehyde + NAD+ + H2O <=> 5-Carboxymethyl-2-hydroxymuconate + NADH + H+ (R04418, EC 1.2.1.60). Catalysed by 5-carboxymethyl-2-hydroxymuconic-semialdehyde dehydrogenase: hpaE (JI721_10965).
(3) 5-Carboxymethyl-2-hydroxymuconate <=> 5-Carboxy-2-oxohept-3-enedioate (R04379, EC 5.3.3.10). Catalysed by 5-carboxymethyl-2-hydroxymuconate isomerase: JI721_10940.
(4) 5-Carboxy-2-oxohept-3-enedioate => 2-Hydroxyhepta-2,4-dienedioate. 5-Carboxy-2-oxohept-3-enedioate <=> 2-Hydroxyhepta-2,4-dienedioate + CO2 (R04380, EC 4.1.1.68). Catalysed by 5-oxopent-3-ene-1,2,5-tricarboxylate decarboxylase / 2-hydroxyhepta-2,4-diene-1,7-dioate isomerase: JI721_10945, JI721_10950.
(5) 2-Hydroxyhepta-2,4-dienedioate <=> 2-Oxohept-3-enedioate. 2-Oxohept-3-enedioate <=> 2-Hydroxyhepta-2,4-dienedioate (R04134, EC 5.3.3.-). Catalysed by 5-oxopent-3-ene-1,2,5-tricarboxylate decarboxylase / 2-hydroxyhepta-2,4-diene-1,7-dioate isomerase: JI721_10945, JI721_10950.

## Further reactions
- L-Tyrosine <=> 3-(4-Hydroxyphenyl)pyruvate. L-Tyrosine + 2-Oxoglutarate <=> 3-(4-Hydroxyphenyl)pyruvate + L-Glutamate (R00734, EC 2.6.1.1, 2.6.1.9). Catalysed by aspartate aminotransferase: JI721_05950; histidinol-phosphate aminotransferase: hisC (JI721_14935).
- 4-Hydroxyphenylacetate => 3,4-Dihydroxyphenylacetate. 4-Hydroxyphenylacetate + Oxygen + NADH + H+ <=> 3,4-Dihydroxyphenylacetate + NAD+ + H2O (R02698, EC 1.14.14.9). Catalysed by 4-hydroxyphenylacetate 3-monooxygenase: hpaB (JI721_10970); anthranilate 3-monooxygenase (FAD) / 4-hydroxyphenylacetate 3-monooxygenase: JI721_10660.
- Succinate semialdehyde => Succinate. Succinate semialdehyde + NAD+ + H2O <=> Succinate + NADH + H+ (R00713, EC 1.2.1.16). Catalysed by succinate-semialdehyde dehydrogenase / glutarate-semialdehyde dehydrogenase: JI721_01420.
- Succinate semialdehyde => Succinate. Succinate semialdehyde + NADP+ + H2O <=> Succinate + NADPH + H+ (R00714, EC 1.2.1.16, 1.2.1.79). Catalysed by succinate-semialdehyde dehydrogenase / glutarate-semialdehyde dehydrogenase: JI721_01420.
- 3-Hydroxyphenylacetate => 3,4-Dihydroxyphenylacetate. 3-Hydroxyphenylacetate + Oxygen + NADH + H+ <=> 3,4-Dihydroxyphenylacetate + NAD+ + H2O (R03299, EC 1.14.14.9). Catalysed by 4-hydroxyphenylacetate 3-monooxygenase: hpaB; anthranilate 3-monooxygenase (FAD) / 4-hydroxyphenylacetate 3-monooxygenase: JI721_10660.
- 3,4-Dihydroxyphenylethyleneglycol <=> 3,4-Dihydroxymandelaldehyde. 3,4-Dihydroxyphenylethyleneglycol + NAD+ <=> 3,4-Dihydroxymandelaldehyde + NADH + H+ (R04880, EC 1.1.1.1). Catalysed by alcohol dehydrogenase: JI721_10315; alcohol dehydrogenase, propanol-preferring: JI721_09565, JI721_10315.
